EMBL GEMs Planctomicrobium piriforme DSM 26348: Oxidative Phosphorylation
Organism: Planctomicrobium piriforme DSM 26348
10 reactions and 12 genes.
The model file names no subsystems; reactions are grouped by the subsystem or pathway that their identifiers have in BiGG, VMH, KEGG or MetaCyc, so a group may be only a fragment of its pathway.

1. Glycerol-3-phosphate dehydrogenase (ubiquinone-8) (G3PD5)
   Glycerol 3-phosphate + Ubiquinone-8 -> Dihydroxyacetone phosphate + Ubiquinol-8  (cytosol)
   Genes: WP_092051320.1

2. Glucose dehydrogenase (ubiquinone-8 as acceptor) (periplasm) (GLCDpp)
   Ubiquinone-8 [cytosol] + D-Glucose [periplasm] + H2O [periplasm] -> Ubiquinol-8 [cytosol] + D-Gluconate [periplasm] + H+ [periplasm]
   Genes: WP_092048483.1

3. NADH dehydrogenase (ubiquinone-8 ) (NADH5)
   H+ + NADH + Ubiquinone-8 -> NAD+ + Ubiquinol-8  (cytosol)
   Genes: WP_092048425.1 or WP_092049536.1

4. NAD transhydrogenase (NADTRHD), EC 1.6.1.3
   NAD+ + NADPH -> NADH + NADP+  (cytosol)
   Genes: WP_092048895.1

5. QRr
   H+ + NADPH + Ubiquinone -> NADP+ + Ubiquinol  (cytosol)
   Genes: WP_092051222.1

6. Thioredoxin reductase (NADPH) (TRDR), EC 1.8.1.9
   H+ + NADPH + Oxidized thioredoxin -> NADP+ + Reduced thioredoxin  (cytosol)
   Genes: WP_092046738.1 or WP_092047590.1 or WP_092049664.1 or WP_092053875.1 or WP_092055449.1 or (WP_092046738.1 and WP_092053875.1)

7. Glycerol-3-phosphate dehydrogenase (menaquinone-8) (G3PD6)
   Glycerol 3-phosphate + Menaquinone 8 -> Dihydroxyacetone phosphate + Menaquinol 8  (cytosol)
   Genes: WP_092051320.1

8. Trithionate Reductase (TTONR1pp)
   Menaquinol 8 [cytosol] + Trithionate [periplasm] -> 4 H+ [cytosol] + Menaquinone 8 [cytosol] + Sulfite [periplasm] + Thiosulfate [periplasm]

9. NADH dehydrogenase (menaquinone-8 & 0 protons) (NADH10)
   H+ + Menaquinone 8 + NADH -> Menaquinol 8 + NAD+  (cytosol)
   Genes: WP_092048695.1

10. NADPH Quinone Reductase (Menaquinone-8) (NADPHQR3)
   H+ + Menaquinone 8 + NADPH -> Menaquinol 8 + NADP+  (cytosol)
   Genes: WP_092048695.1

Genes: WP_092051320.1, WP_092048483.1, WP_092048695.1, WP_092048425.1, WP_092049536.1, WP_092048895.1, WP_092051222.1, WP_092046738.1, WP_092047590.1, WP_092049664.1, WP_092053875.1, WP_092055449.1